Membrane bioenergetics in Pseudacidovorax intermedius NS331
Subsystem of EMBL GEMs Pseudacidovorax intermedius NS331, a genome-scale metabolic model of Pseudacidovorax intermedius NS331. It holds 3 reactions and 1 gene.
The model file names no subsystems; reactions are grouped by the subsystem or pathway that their identifiers have in BiGG, VMH, KEGG or MetaCyc, so a group may be only a fragment of its pathway.

1. FMN reductase  NADPH dependent (FMNRy)
   FMN + H+ + NADPH -> NADP+ + Flavin mononucleotide reduced  (cytosol)

2. Menauinol oxidase  72 protons (CYTB_B3)
   4 H+ [cytosol] + 0.5 O2 [cytosol] + Menaquinol 7 [cytosol] -> H2O [cytosol] + 4 H+ [extracellular space] + Menaquinone 7 [cytosol]

3. NADH dehydrogenase  Menaquinone 7  no proton (NADH4)
   H+ + NADH + Menaquinone 7 -> NAD+ + Menaquinol 7  (cytosol)
   Genes: WP_058641869.1